L-threonine biosynthesis in Malassezia globosa CBS 7966

Class: Amino-acid biosynthesis. Proteins placed by automatic annotation (unreviewed entries).

Sub-pathway: L-threonine from L-aspartate
Step 3 of 5: homoserine dehydrogenase (EC 1.1.1.3). Genes: MGL_2414 (A8Q3I6)
  L-homoserine + NADP(+) = L-aspartate 4-semialdehyde + NADPH + H(+) [RHEA:15761]
Step 4 of 5: homoserine kinase (EC 2.7.1.39). Genes: MGL_3519 (A8Q9N6)
  L-homoserine + ATP = O-phospho-L-homoserine + ADP + H(+) [RHEA:13985]

Not placed at a step:
Other members. Genes: MGL_4122 (A8QD54)
